Oxidative phosphorylation - Fructilactobacillus vespulae
KEGG pathway fvs00190
Organism: Fructilactobacillus vespulae (Prokaryotes > Bacteria > Bacilli > Fructilactobacillus)
Derived from the reference map by orthology, which does not show that the pathway is active here.
Only part of this genome's gene assignments is listed here.
Class: Metabolism > Energy metabolism

Genes
  atpB (R4B61_06400): F-type H+-transporting ATPase subunit a [K02108]
  atpF (R4B61_06390): F-type H+-transporting ATPase subunit b [K02109]
  atpE (R4B61_06395): F-type H+-transporting ATPase subunit c [K02110]
  atpA (R4B61_06380): F-type H+/Na+-transporting ATPase subunit alpha [K02111; EC 7.1.2.2, 7.2.2.1]
  atpD (R4B61_06370): F-type H+/Na+-transporting ATPase subunit beta [K02112; EC 7.1.2.2, 7.2.2.1]
  atpH (R4B61_06385): F-type H+-transporting ATPase subunit delta [K02113]

Modules complete in this genome
  F-type ATPase, prokaryotes and chloroplasts (M00157)
